Organism: Raoultella ornithinolytica B6, genome GCF_000367425.1 (Gammaproteobacteria); 11 of 12 orthologous groups of one pathway present.

- MetL1, Aspartate kinase (COG0527; EC 2.7.2.4): RORB6_RS15200 (WP_004857691.1, 820 aa), RORB6_RS17395 (WP_004856417.1, 449 aa), RORB6_RS18245 (WP_004869409.1, 810 aa)
- Asd, Aspartate-semialdehyde dehydrogenase (COG0136; EC 1.2.1.11): RORB6_RS00980 (WP_015583767.1, 337 aa), RORB6_RS20570 (WP_004868528.1, 368 aa)
- DapA, 4-hydroxy-tetrahydrodipicolinate synthase (COG0329; EC 4.3.3.7): RORB6_RS00495 (WP_015583724.1, 292 aa), RORB6_RS07890 (WP_015584523.1, 297 aa), RORB6_RS15480 (WP_015585204.1, 306 aa), RORB6_RS16150 (WP_015585290.1, 302 aa), RORB6_RS20495 (WP_015585595.1, 299 aa), RORB6_RS21420 (WP_015585647.1, 300 aa)
- DapB, 4-hydroxy-tetrahydrodipicolinate reductase (COG0289; EC 1.17.1.8): RORB6_RS15040 (WP_015585177.1, 273 aa)
- DapD, Tetrahydrodipicolinate N-succinyltransferase (COG2171; EC 2.3.1.117): RORB6_RS14285 (WP_004858103.1, 274 aa)
- AbgB, N-acetyldiaminopimelate deacetylase (COG1473; EC 3.5.1.47): RORB6_RS00305 (WP_015583707.1, 394 aa), RORB6_RS04435 (WP_015584135.1, 385 aa), RORB6_RS05340 (WP_015584220.1, 481 aa), RORB6_RS05345 (WP_004862543.1, 436 aa), RORB6_RS06965 (WP_015584403.1, 373 aa), RORB6_RS08100 (WP_004861141.1, 389 aa), RORB6_RS12435 (WP_015584965.1, 392 aa)
- DapF, Diaminopimelate epimerase (COG0253; EC 5.1.1.7): RORB6_RS17910 (WP_004869591.1, 274 aa)
- LysA, Diaminopimelate decarboxylase (COG0019; EC 4.1.1.20): RORB6_RS23475 (WP_015585836.1, 420 aa)
- ARO8, 2-aminoadipate aminotransferase (COG1167; EC 2.6.1.39): RORB6_RS00655 (WP_015583737.1, 434 aa), RORB6_RS05755 (WP_015584262.1, 498 aa), RORB6_RS06265 (WP_015584321.1, 444 aa), RORB6_RS07115 (WP_015584422.1, 470 aa), RORB6_RS07760 (WP_200859305.1, 468 aa), RORB6_RS12200 (WP_015584943.1, 488 aa), RORB6_RS13010 (WP_015585014.1, 483 aa), RORB6_RS13095 (WP_015585022.1, 475 aa), RORB6_RS15665 (WP_015585221.1, 470 aa), RORB6_RS20435 (WP_015585590.1, 507 aa), RORB6_RS22380 (WP_015585711.1, 393 aa), RORB6_RS24380 (WP_015585893.1, 453 aa)
- LysX, LysW-2-aminoadipate ligase (COG0189; EC 6.3.2.43): RORB6_RS10705 (WP_004859950.1, 300 aa), RORB6_RS22745 (WP_004867487.1, 315 aa)
- Lys2b, 2-aminoadipate reductase (COG3320; EC 1.2.1.31): RORB6_RS23860 (WP_004866973.1, 369 aa)
Not found in this genome: Saccharopine reductase (COG1748)

Pathway or system: Lysine biosynthesis.
